Mugineic acid biosynthesis

Organism: Lupinus angustifolius
Source: Plant Reactome R-LAN-9025754

Inferred computationally, by protein orthology, from the curated rice pathway; names of forms and residue numbers follow that pathway's proteins.

Parent pathway: Response to iron deficiency

Steps (the source gives no order; links and order are inferred where one step's product is used by another):

(1) Synthesis of SAM
Reaction: L-Met + H2O + ATP -> PPi + AdoMet + Pi
Location: cytosol
Catalysed by: Homologues of SAM Synthase, methionine adenosyltransferase activity (EC 2.5.1.6)
Where:
  L-Met = L-methionine zwitterion
  AdoMet = S-adenosyl-L-methionine zwitterion
  Homologues of SAM Synthase = any of TanjilG_22560, LOC109331848, TanjilG_07501
Leads to: step 2

(2) Synthesis of nicotianamine
Reaction: AdoMet -> 5'-methylthioadenosine + nicotianamine
Location: cytosol
Catalysed by: Homologues of NAS2, nicotianamine synthase activity (EC 2.5.1.43)
Where:
  5'-methylthioadenosine = 5'-S-methyl-5'-thioadenosine
  nicotianamine = (S,S,S)-nicotianamine
  Homologues of NAS2 = any of LOC109353753, LOC109354068, LOC109345844, LOC109353704, LOC109354808, LOC109332192, LOC109353668

Genes (10): LOC109331848, LOC109332192, LOC109345844, LOC109353668, LOC109353704, LOC109353753, LOC109354068, LOC109354808, TanjilG_07501, TanjilG_22560